A KEGG organism pathway
Organism: Francisella opportunistica (Prokaryotes > Bacteria > other Gammaproteobacteria > Francisella)
Projected from a reference pathway through KEGG orthologs, so not all of it need apply to this organism.

Reaction sequence 1
(1) Oxaloacetate => Phosphoenolpyruvate. ATP + Oxaloacetate <=> ADP + Phosphoenolpyruvate + CO2 (R00341, EC 4.1.1.49). Catalysed by phosphoenolpyruvate carboxykinase (ATP): CGC45_06305.
(2) Phosphoenolpyruvate <=> 2-Phospho-D-glycerate. 2-Phospho-D-glycerate <=> Phosphoenolpyruvate + H2O (R00658, EC 4.2.1.11). Catalysed by enolase 1/2/3: CGC45_02700.
(3) 2-Phospho-D-glycerate <=> 3-Phospho-D-glycerate (R01518, EC 5.4.2.12). Catalysed by 2,3-bisphosphoglycerate-independent phosphoglycerate mutase: CGC45_05935.
(4) 3-Phospho-D-glycerate <=> 3-Phospho-D-glyceroyl phosphate. ATP + 3-Phospho-D-glycerate <=> ADP + 3-Phospho-D-glyceroyl phosphate (R01512, EC 2.7.2.3). Catalysed by phosphoglycerate kinase: pgk (CGC45_02310).
(5) 3-Phospho-D-glyceroyl phosphate <=> D-Glyceraldehyde 3-phosphate. D-Glyceraldehyde 3-phosphate + Orthophosphate + NAD+ <=> 3-Phospho-D-glyceroyl phosphate + NADH + H+ (R01061, EC 1.2.1.12). Catalysed by glyceraldehyde 3-phosphate dehydrogenase (phosphorylating): gap (CGC45_02305).
(6) D-Glyceraldehyde 3-phosphate <=> Glycerone phosphate (R01015, EC 5.3.1.1). Catalysed by triosephosphate isomerase (TIM): CGC45_08075.
(7) Glycerone phosphate + D-Glyceraldehyde 3-phosphate <=> D-Fructose 1,6-bisphosphate. D-Fructose 1,6-bisphosphate <=> Glycerone phosphate + D-Glyceraldehyde 3-phosphate (R01068, EC 4.1.2.13). Catalysed by fructose-bisphosphate aldolase, class II: CGC45_02320.
(8) D-Fructose 1,6-bisphosphate => D-Fructose 6-phosphate. D-Fructose 1,6-bisphosphate + H2O <=> D-Fructose 6-phosphate + Orthophosphate (R00762, EC 3.1.3.11). Catalysed by fructose-1,6-bisphosphatase II: glpX (CGC45_07430).

Reaction sequence 2
(1) Pyruvate + Thiamin diphosphate => 2-(alpha-Hydroxyethyl)thiamine diphosphate. Pyruvate + Thiamin diphosphate <=> 2-(alpha-Hydroxyethyl)thiamine diphosphate + CO2 (R00014, EC 1.2.4.1). Catalysed by pyruvate dehydrogenase E1 component: aceE (CGC45_01445).
(2) 2-(alpha-Hydroxyethyl)thiamine diphosphate + Enzyme N6-(lipoyl)lysine <=> [Dihydrolipoyllysine-residue acetyltransferase] S-acetyldihydrolipoyllysine + Thiamin diphosphate (R03270, EC 1.2.4.1). Catalysed by pyruvate dehydrogenase E1 component: aceE.
(3) [Dihydrolipoyllysine-residue acetyltransferase] S-acetyldihydrolipoyllysine <=> Acetyl-CoA + Enzyme N6-(dihydrolipoyl)lysine. Acetyl-CoA + Enzyme N6-(dihydrolipoyl)lysine <=> CoA + [Dihydrolipoyllysine-residue acetyltransferase] S-acetyldihydrolipoyllysine (R02569, EC 2.3.1.12). Catalysed by pyruvate dehydrogenase E2 component (dihydrolipoyllysine-residue acetyltransferase): aceF (CGC45_01450).
* Alternative to steps 1-3: Pyruvate => Acetyl-CoA. Pyruvate + CoA + NAD+ <=> Acetyl-CoA + CO2 + NADH + H+ (R00209, EC 1.2.1.104). Catalysed by pyruvate dehydrogenase E1 component: aceE; dihydrolipoyl dehydrogenase: lpdA (CGC45_01455); pyruvate dehydrogenase E2 component (dihydrolipoyllysine-residue acetyltransferase): aceF.
(4) Enzyme N6-(dihydrolipoyl)lysine <=> Enzyme N6-(lipoyl)lysine. Enzyme N6-(dihydrolipoyl)lysine + NAD+ <=> Enzyme N6-(lipoyl)lysine + NADH + H+ (R07618, EC 1.8.1.4). Catalysed by dihydrolipoyl dehydrogenase: lpdA.

Reaction sequence 3 (genes listed for only part of it)
(1) alpha-D-Glucose => alpha-D-Glucose 6-phosphate. ATP + alpha-D-Glucose <=> ADP + alpha-D-Glucose 6-phosphate (R01786, EC 2.7.1.2). Catalysed by glucokinase: glk (CGC45_06740); glucokinase: CGC45_02675, CGC45_02670.
(2) alpha-D-Glucose 6-phosphate <=> D-Fructose 6-phosphate (R13199, EC 5.3.1.9). Catalysed by glucose-6-phosphate isomerase: CGC45_05865.
(3) D-Fructose 6-phosphate => D-Fructose 1,6-bisphosphate. Reaction R00756 or R05805. No gene is listed for this step.
(4) D-Fructose 1,6-bisphosphate <=> Glycerone phosphate + D-Glyceraldehyde 3-phosphate. Reaction R01068 (CGC45_02320), as in step 7 of reaction sequence 1.
(5) Glycerone phosphate <=> D-Glyceraldehyde 3-phosphate. Reaction R01015 (CGC45_08075), as in step 6 of reaction sequence 1.
(6) D-Glyceraldehyde 3-phosphate <=> 3-Phospho-D-glyceroyl phosphate. Reaction R01061 (gap), as in step 5 of reaction sequence 1.
(7) 3-Phospho-D-glyceroyl phosphate <=> 3-Phospho-D-glycerate. Reaction R01512 (pgk), as in step 4 of reaction sequence 1.
(8) 3-Phospho-D-glycerate <=> 2-Phospho-D-glycerate. Reaction R01518 (CGC45_05935), as in step 3 of reaction sequence 1.
(9) 2-Phospho-D-glycerate <=> Phosphoenolpyruvate. Reaction R00658 (CGC45_02700), as in step 2 of reaction sequence 1.
(10) Phosphoenolpyruvate => Pyruvate. ATP + Pyruvate <=> ADP + Phosphoenolpyruvate (R00200, EC 2.7.1.40). Catalysed by pyruvate kinase: pyk (CGC45_02315).

Further reactions
* alpha-D-Glucose <=> beta-D-Glucose (R01602, EC 5.1.3.3). Catalysed by aldose 1-epimerase: CGC45_05405.
* beta-D-Glucose => beta-D-Glucose 6-phosphate. ATP + beta-D-Glucose <=> ADP + beta-D-Glucose 6-phosphate (R01600, EC 2.7.1.2). Catalysed by glucokinase: glk; glucokinase: CGC45_02675, CGC45_02670.
* alpha-D-Glucose 6-phosphate <=> beta-D-Glucose 6-phosphate (R02739, EC 5.3.1.9). Catalysed by glucose-6-phosphate isomerase: CGC45_05865.
* alpha-D-Glucose 6-phosphate <=> beta-D-Fructose 6-phosphate (R02740, EC 5.3.1.9). Catalysed by glucose-6-phosphate isomerase: CGC45_05865.
* Pyruvate <=> Phosphoenolpyruvate. ATP + Pyruvate + Orthophosphate <=> AMP + Phosphoenolpyruvate + Diphosphate (R00206, EC 2.7.9.1). Catalysed by pyruvate, orthophosphate dikinase: CGC45_00145.
* Acetate => Acetyl-CoA. ATP + Acetate + CoA <=> AMP + Diphosphate + Acetyl-CoA (R00235, EC 6.2.1.1). Catalysed by acetyl-CoA synthetase: acs (CGC45_04975).
* Ethanol <=> Acetaldehyde. Ethanol + NAD+ <=> Acetaldehyde + NADH + H+ (R00754, EC 1.1.1.1). Catalysed by S-(hydroxymethyl)glutathione dehydrogenase / alcohol dehydrogenase: CGC45_06970; alcohol dehydrogenase, propanol-preferring: CGC45_04635.
* D-Glucose 1-phosphate <=> alpha-D-Glucose 6-phosphate (R00959, EC 5.4.2.2). Catalysed by phosphoglucomutase: CGC45_06435.

Compounds on the reference map, across all species
Pyruvate; Acetyl-CoA; D-Glucose; Acetate; Oxaloacetate; Thiamin diphosphate; Phosphoenolpyruvate; Acetaldehyde; D-Fructose 6-phosphate; D-Glucose 1-phosphate; Glycerone phosphate; D-Glyceraldehyde 3-phosphate; (S)-Lactate; 3-Phospho-D-glycerate; beta-D-Glucose; 3-Phospho-D-glyceroyl phosphate; alpha-D-Glucose; D-Fructose 1,6-bisphosphate; Ethanol; 2-Phospho-D-glycerate; alpha-D-Glucose 6-phosphate; 2,3-Bisphospho-D-glycerate; beta-D-Glucose 6-phosphate; Salicin; 2-(alpha-Hydroxyethyl)thiamine diphosphate; Arbutin; Arbutin 6-phosphate; Salicin 6-phosphate; Enzyme N6-(lipoyl)lysine; Enzyme N6-(dihydrolipoyl)lysine; [Dihydrolipoyllysine-residue acetyltransferase] S-acetyldihydrolipoyllysine

The pathway described above: Glycolysis / Gluconeogenesis - Francisella opportunistica
KEGG pathway foo00010
Class: Metabolism > Carbohydrate metabolism

Glycolysis is the process of converting glucose into pyruvate and generating small amounts of ATP (energy) and NADH (reducing power). It is a central pathway that produces important precursor metabolites: six-carbon compounds of glucose-6P and fructose-6P and three-carbon compounds of glycerone-P, glyceraldehyde-3P, glycerate-3P, phosphoenolpyruvate, and pyruvate. Acetyl-CoA, another important precursor metabolite, is produced by oxidative decarboxylation of pyruvate. When the enzyme genes of this pathway are examined in completely sequenced genomes, the reaction steps of three-carbon compounds from glycerone-P to pyruvate form a conserved core module, which is found in almost all organisms and which sometimes contains operon structures in bacterial genomes. Gluconeogenesis is a synthesis pathway of glucose from noncarbohydrate precursors. It is essentially a reversal of glycolysis with minor variations of alternative paths.

Modules complete in this genome
* Glycolysis, core module involving three-carbon compounds (M00002)
* Gluconeogenesis, oxaloacetate => fructose-6P (M00003)
* Pyruvate oxidation, pyruvate => acetyl-CoA (M00307)

Related pathways
* Citrate cycle (TCA cycle); Pentose phosphate pathway; Starch and sucrose metabolism; Pyruvate metabolism; Propanoate metabolism; Carbon fixation by Calvin cycle
